Glyoxylate cycle in Triticum aestivum

Class: Carbohydrate metabolism. Proteins placed by automatic annotation (unreviewed entries).

Sub-pathway: (S)-malate from isocitrate
Step 1 of 2: isocitrate lyase (EC 4.1.3.1). Genes: LOC123044645 (A0A3B6C474), LOC123052517 (A0A3B6DB69), TaSAG7 (A0A9R1J1B5)
  D-threo-isocitrate = glyoxylate + succinate [RHEA:13245]
Step 2 of 2: malate synthase (EC 2.3.3.9). Genes: LOC123189581 (A0A3B6B286), LOC123041565 (A0A3B6C8Z3), LOC123053707 (A0A3B6DFL7)
  glyoxylate + acetyl-CoA + H2O = (S)-malate + CoA + H(+) [RHEA:18181]

Not placed at a step:
Other members. Genes: LOC100682407 (A0ACM8QJZ7)
